L-lysine biosynthesis via DAP pathway in Phreatobacter oligotrophus

Class: Amino-acid biosynthesis. Proteins placed by automatic annotation (unreviewed entries).

Sub-pathway: (S)-tetrahydrodipicolinate from L-aspartate
Step 1 of 4: aspartate kinase (EC 2.7.2.4). Genes: C8P69_10987 (A0A2T4YYL3)
  L-aspartate + ATP = 4-phospho-L-aspartate + ADP [RHEA:23776]
Step 2 of 4: aspartate-semialdehyde dehydrogenase (EC 1.2.1.11). Genes: asd (C8P69_103184, A0A2T4ZEE0)
  L-aspartate 4-semialdehyde + phosphate + NADP(+) = 4-phospho-L-aspartate + NADPH + H(+) [RHEA:24284]
Step 3 of 4: 4-hydroxy-tetrahydrodipicolinate synthase (EC 4.3.3.7). Genes: dapA (C8P69_109152, A0A2T4YYR1), dapA (C8P69_101446, A0A2T4ZIH0)
  L-aspartate 4-semialdehyde + pyruvate = (2S,4S)-4-hydroxy-2,3,4,5-tetrahydrodipicolinate + H2O + H(+) [RHEA:34171]
Step 4 of 4: 4-hydroxy-tetrahydrodipicolinate reductase (EC 1.17.1.8). Genes: dapB (C8P69_105421, A0A2T4Z3E3)
  (S)-2,3,4,5-tetrahydrodipicolinate + NAD(+) + H2O = (2S,4S)-4-hydroxy-2,3,4,5-tetrahydrodipicolinate + NADH + H(+) [RHEA:35323]
  (S)-2,3,4,5-tetrahydrodipicolinate + NADP(+) + H2O = (2S,4S)-4-hydroxy-2,3,4,5-tetrahydrodipicolinate + NADPH + H(+) [RHEA:35331]

Sub-pathway: LL-2,6-diaminopimelate from (S)-tetrahydrodipicolinate (succinylase route)
Step 1 of 3: 2,3,4,5-tetrahydropyridine-2,6-dicarboxylate N-succinyltransferase (EC 2.3.1.117). Genes: dapD (C8P69_11430, A0A2T4YX76)
  (S)-2,3,4,5-tetrahydrodipicolinate + succinyl-CoA + H2O = (S)-2-succinylamino-6-oxoheptanedioate + CoA [RHEA:17325]
Step 3 of 3: succinyl-diaminopimelate desuccinylase (EC 3.5.1.18). Genes: dapE (C8P69_11433, A0A2T4YXA9)
  N-succinyl-(2S,6S)-2,6-diaminopimelate + H2O = (2S,6S)-2,6-diaminopimelate + succinate [RHEA:22608]

Sub-pathway: DL-2,6-diaminopimelate from LL-2,6-diaminopimelate
Step 1 of 1: diaminopimelate epimerase (EC 5.1.1.7). Genes: dapF (C8P69_109108, A0A2T4YYM7)
  (2S,6S)-2,6-diaminopimelate = meso-2,6-diaminopimelate [RHEA:15393]

Sub-pathway: L-lysine from DL-2,6-diaminopimelate
Step 1 of 1: diaminopimelate decarboxylase (EC 4.1.1.20). Genes: lysA (C8P69_103181, A0A2T4ZEC6)
  meso-2,6-diaminopimelate + H(+) = L-lysine + CO2 [RHEA:15101]
